Organism: Spirodela polyrhiza
Source: MapMan bin assignment (PLAZA 5.0)

Genes assigned to this bin (2):
- Spipo14G0010800
- Spipo2G0051000

MapMan bin: Phytohormone action > ethylene > perception and signal transduction > receptor regulatory factor (RTE/RTH)
Identifier: 11.5.2.2
Parent bin: Phytohormone action > ethylene > perception and signal transduction
